Organism: Physcomitrium patens
Source: MapMan bin assignment (PLAZA 5.0)

Genes assigned to this bin (1):
- LOC112283852 (G patch domain-containing protein TGH)

MapMan bin: RNA processing > mRNA silencing > miRNA pathway > DCL1-HYL1 miRNA biogenesis complex > component TOUGH
Identifier: 16.9.2.1.4
Parent bin: RNA processing > mRNA silencing > miRNA pathway > DCL1-HYL1 miRNA biogenesis complex
